L-proline biosynthesis in Ornithinimicrobium cerasi

Class: Amino-acid biosynthesis. Proteins placed by automatic annotation (unreviewed entries).

Sub-pathway: L-glutamate 5-semialdehyde from L-glutamate
Step 1 of 2: glutamate 5-kinase (EC 2.7.2.11). Genes: proB (SAMN05421879_104127, A0A285VMD1)
  L-glutamate + ATP = L-glutamyl 5-phosphate + ADP [RHEA:14877]
Step 2 of 2: glutamate-5-semialdehyde dehydrogenase (EC 1.2.1.41). Genes: proA (SAMN05421879_104126, A0A285VLU2)
  L-glutamate 5-semialdehyde + phosphate + NADP(+) = L-glutamyl 5-phosphate + NADPH + H(+) [RHEA:19541]

Sub-pathway: L-proline from L-glutamate 5-semialdehyde
Step 1 of 1: pyrroline-5-carboxylate reductase (EC 1.5.1.2). Genes: proC (SAMN05421879_107137, A0A285VR41)
  L-proline + NAD(+) = (S)-1-pyrroline-5-carboxylate + NADH + 2 H(+) [RHEA:14105]
  L-proline + NADP(+) = (S)-1-pyrroline-5-carboxylate + NADPH + 2 H(+) [RHEA:14109]

Not placed at a step:
Other members. Genes: SAMN05421879_10433 (A0A285VMS3), SAMN05421879_10675 (A0A285VQJ8)
